Organism: Lichtheimia corymbifera JMRC:FSU:9682. Proteins placed by automatic annotation (unreviewed entries).

Sub-pathway: D-glyceraldehyde 3-phosphate and acetaldehyde from 2-deoxy-alpha-D-ribose 1-phosphate
Step 2 of 2: deoxyribose-phosphate aldolase (EC 4.1.2.4). Genes: LCOR_00257.1 (A0A068RFR5)
  2-deoxy-D-ribose 5-phosphate = D-glyceraldehyde 3-phosphate + acetaldehyde [RHEA:12821]

Pathway: 2-deoxy-D-ribose 1-phosphate degradation (carbohydrate degradation) in Lichtheimia corymbifera JMRC:FSU:9682.
